A KEGG organism pathway
Organism: Carlito syrichta (Philippine tarsier) (Eukaryotes > Animals > Mammals > Primates)
The steps and any description are KEGG's general ones. This genome's genes are matched to them by orthology.

Interactions and regulation (reference wiring, genes placed by orthology):
* Key: -> activation, -| inhibition, => induced expression, =| repressed expression, --- binding, -+- dissociation, ..> indirect effect, -/- lost interaction, ... state change.
* IFNG -> IFNGR1/IFNGR2
* IFNGR1/IFNGR2 -> NOS2 (indirect effect)
* TNF -> TNFRSF1A
* TNFRSF1A -> NOS2 (indirect effect)
* the complex of TLR6 + TLR2 -> MYD88
* MYD88 -> IRAK1/IRAK4
* MYD88 -> NOS2 (indirect effect)
* IRAK1/IRAK4 -> TRAF6
* TRAF6 -> MAP2K4; IKBKG/CHUK/IKBKB (indirect effect)
* TRAF6 -> MAPK1/MAPK3; MAPK11 group (MAPK11, MAPK12, MAPK14, MAPK13) (phosphorylation, indirect effect)
* MAP2K4 -> MAPK9/MAPK10/MAPK8 (phosphorylation)
* MAPK9/MAPK10/MAPK8 -> FOS/JUN (phosphorylation)
* FOS/JUN => IFNB1; CCL5; 103264824 [CCL2]; TNF; IL12A/IL12B; IL6; CXCL8/103266387 [IL8]; 103271195 [CCL3]
* MAPK11 group -> FOS/JUN
* MAPK11 group -> PPP2R1B group (PPP2R1B, PPP2R1A, PPP2R2A, PPP2CA, 103252361 [PPP2R2], 103254381 [PPP2R2], 103262435 [PPP2R2], 103261468 [PPP2C]) (indirect effect)
* PPP2R1B group -| IRAK1/IRAK4 (dephosphorylation)
* MAPK1/MAPK3 -> FOS/JUN
* IKBKG/CHUK/IKBKB phosphorylates NFKBIA
* NFKBIA -+- NFKB1/RELA
* NFKB1/RELA -> PPP2R1B group
* NFKB1/RELA => IL1B
* 103255929 [TLR9] -> MYD88
* CALR/103269400 [CALR] -| C1QA/C1QB/C1QC
* IL10 -| NOS2 (indirect effect)
* TGFB1/TGFB2/TGFB3 -| NOS2 (indirect effect)
* 103265660 [ACE] -| KNG1
* KNG1 -> BDKRB2
* BDKRB2 -> GNA14 group (GNA14, GNA15, 103258399 [GNAQ], 103252789 [GNA11])
* GNA14 group -> PLCB1 group (PLCB1, PLCB4, PLCB2, PLCB3) (indirect effect)
* GNAI2 group (GNAI2, GNAI3, GNAI1, GNAO1) -> PLCB1 group (indirect effect)
* PIK3R1 group (PIK3R1, PIK3R3, PIK3CD, PIK3CA, PIK3CB) -> AKT1/AKT2/103254239 [AKT] via Phosphatidylinositol-3,4,5-trisphosphate
* FASLG -> FAS
* FAS -> FADD
* FADD -> CASP8
* FADD --- CFLAR
* CFLAR -| CASP8
* TNFRSF1A -> FADD (indirect effect)
* the complex of TGFBR1 + TGFBR2 -> 103255534 [SMAD2] (phosphorylation)
* 103255534 [SMAD2] => SERPINE1
* FAS -> CASP8 (indirect effect)
* CASP8 -> NFKBIA (indirect effect)
* NFKB1/RELA => IL2
* the complex of 103270208 [TRBV]/103270219 [TRBV] + CD3D group (CD3D, CD3E, CD3G, CD247) -> CASP8 (indirect effect)

Genes:
* PIK3CD (103251553): phosphatidylinositol 4,5-bisphosphate 3-kinase catalytic subunit delta isoform isoform X1 [K00922; EC 2.7.1.153]
* PIK3CA (103266233): phosphatidylinositol 4,5-bisphosphate 3-kinase catalytic subunit alpha isoform [K00922; EC 2.7.1.153]
* PIK3CB (103276054): phosphatidylinositol 4,5-bisphosphate 3-kinase catalytic subunit beta isoform isoform X2 [K00922; EC 2.7.1.153]
* 103265660: angiotensin-converting enzyme [K01283; EC 3.4.15.1]
* FADD (103262441): FAS-associated death domain protein [K02373]
* NFKB1 (103274648): nuclear factor NF-kappa-B p105 subunit isoform X1 [K02580]
* PIK3R1 (103262537): phosphatidylinositol 3-kinase regulatory subunit alpha isoform X2 [K02649]
* PIK3R3 (103272136): phosphatidylinositol 3-kinase regulatory subunit gamma isoform X2 [K02649]
* TNF (103270149): tumor necrosis factor [K03156]
* TNFRSF1A (103250566): tumor necrosis factor receptor superfamily member 1A [K03158]
* TRAF6 (103263671): TNF receptor-associated factor 6 [K03175; EC 2.3.2.27]
* PPP2R1B (103256338): serine/threonine-protein phosphatase 2A 65 kDa regulatory subunit A beta isoform isoform X3 [K03456]
* PPP2R1A (103258353): serine/threonine-protein phosphatase 2A 65 kDa regulatory subunit A alpha isoform isoform X1 [K03456]
* KNG1 (103258701): kininogen-1 isoform X1 [K03898]
* BDKRB2 (103254072): B2 bradykinin receptor [K03916]
* SERPINE1 (103271187): plasminogen activator inhibitor 1 [K03982]
* C1QA (103260011): complement C1q subcomponent subunit A [K03986]
* C1QB (103260015): complement C1q subcomponent subunit B [K03987]
* C1QC (110595608): complement C1q subcomponent subunit C [K03988]
* C3 (103263117): complement C3 [K03990]
* 103252361: serine/threonine-protein phosphatase 2A 55 kDa regulatory subunit B beta isoform isoform X1 [K04354]
* 103254381: serine/threonine-protein phosphatase 2A 55 kDa regulatory subunit B delta isoform-like [K04354]
* 103262435: serine/threonine-protein phosphatase 2A 55 kDa regulatory subunit B gamma isoform-like [K04354]
* PPP2R2A (103263175): serine/threonine-protein phosphatase 2A 55 kDa regulatory subunit B alpha isoform [K04354]
* MAPK1 (103265435): mitogen-activated protein kinase 1 isoform X1 [K04371; EC 2.7.11.24]
* MAPK3 (103274188): mitogen-activated protein kinase 3 [K04371; EC 2.7.11.24]
* FOS (103266527): proto-oncogene c-Fos [K04379]
* 103261468: serine/threonine-protein phosphatase 2A catalytic subunit beta isoform isoform X2 [K04382; EC 3.1.3.16]
* PPP2CA (103268313): serine/threonine-protein phosphatase 2A catalytic subunit alpha isoform [K04382; EC 3.1.3.16]
* TGFBR2 (103261716): TGF-beta receptor type-2 [K04388; EC 2.7.11.30]
* FASLG (103273211): tumor necrosis factor ligand superfamily member 6 isoform X1 [K04389]
* FAS (103273943): tumor necrosis factor receptor superfamily member 6 [K04390]
* CASP8 (103273365): caspase-8 [K04398; EC 3.4.22.61]
* MAP2K4 (103274589): dual specificity mitogen-activated protein kinase kinase 4 isoform X1 [K04430; EC 2.7.12.2]
* MAPK9 (103252280): mitogen-activated protein kinase 9 isoform X1 [K04440; EC 2.7.11.24]
* MAPK10 (103255312): mitogen-activated protein kinase 10 isoform X1 [K04440; EC 2.7.11.24]
* MAPK8 (103272968): mitogen-activated protein kinase 8 isoform X5 [K04440; EC 2.7.11.24]
* MAPK11 (103249454): mitogen-activated protein kinase 11 [K04441; EC 2.7.11.24]
* MAPK12 (103249455): mitogen-activated protein kinase 12 [K04441; EC 2.7.11.24]
* MAPK14 (103263391): mitogen-activated protein kinase 14 [K04441; EC 2.7.11.24]
* MAPK13 (103263392): mitogen-activated protein kinase 13 [K04441; EC 2.7.11.24]
* JUN (103274529): transcription factor AP-1 [K04448]
* 103254239: RAC-gamma serine/threonine-protein kinase [K04456; EC 2.7.11.1]
* AKT1 (103257728): LOW QUALITY PROTEIN: RAC-alpha serine/threonine-protein kinase [K04456; EC 2.7.11.1]
* AKT2 (103263958): RAC-beta serine/threonine-protein kinase [K04456; EC 2.7.11.1]
* CHUK (103263189): inhibitor of nuclear factor kappa-B kinase subunit alpha [K04467; EC 2.7.11.10]
* 103255534: mothers against decapentaplegic homolog 2 [K04500]
* IL1B (103259440): interleukin-1 beta [K04519]
* GNAO1 (103253155): guanine nucleotide-binding protein G(o) subunit alpha [K04534]
* GNAI2 (103255466): guanine nucleotide-binding protein G(i) subunit alpha-2 isoform X1 [K04630]
* GNAI3 (103263431): guanine nucleotide-binding protein G(k) subunit alpha [K04630]
* GNAI1 (103264772): guanine nucleotide-binding protein G(i) subunit alpha-1 [K04630]
* 103251768: neuroendocrine secretory protein 55 [K04632]
* 103255823: guanine nucleotide-binding protein G(s) subunit alpha isoform X1 [K04632]
* GNAL (103261507): guanine nucleotide-binding protein G(olf) subunit alpha [K04633]
* 103258399: guanine nucleotide-binding protein G(q) subunit alpha [K04634]
* 103252789: guanine nucleotide-binding protein subunit alpha-11 [K04635]
* GNA14 (103258398): guanine nucleotide-binding protein subunit alpha-14 [K04636]
* GNA15 (103251719): guanine nucleotide-binding protein subunit alpha-15 [K04637]
* TGFBR1 (103253382): TGF-beta receptor type-1 [K04674; EC 2.7.11.30]
* IFNG (103269019): interferon gamma [K04687]
* CFLAR (103273363): CASP8 and FADD-like apoptosis regulator [K04724]
* MYD88 (103270832): myeloid differentiation primary response protein MyD88 isoform X1 [K04729]
* IRAK1 (103274081): interleukin-1 receptor-associated kinase 1 [K04730; EC 2.7.11.1]
* IRAK4 (103276369): interleukin-1 receptor-associated kinase 4 [K04733; EC 2.7.11.1]
* NFKBIA (103273993): NF-kappa-B inhibitor alpha [K04734]
* RELA (103252103): transcription factor p65 [K04735]
* IFNGR1 (103256032): interferon gamma receptor 1 [K05132]
* IFNGR2 (103269363): interferon gamma receptor 2 [K05133]
* IL6 (103268608): interleukin-6 [K05405]
* IL12A (103258245): interleukin-12 subunit alpha isoform X1 [K05406]
* 103271195: C-C motif chemokine 3 [K05408]
* IFNB1 (103260915): interferon beta [K05415]
* IL12B (103265030): interleukin-12 subunit beta isoform X1 [K05425]
* IL2 (103270878): interleukin-2 [K05429]
* IL10 (103257993): interleukin-10 [K05443]
* PLCB1 (103257479): 1-phosphatidylinositol 4,5-bisphosphate phosphodiesterase beta-1 isoform X1 [K05858; EC 3.1.4.11]
* PLCB4 (103261218): 1-phosphatidylinositol 4,5-bisphosphate phosphodiesterase beta-4 isoform X1 [K05858; EC 3.1.4.11]
* PLCB2 (103272341): 1-phosphatidylinositol 4,5-bisphosphate phosphodiesterase beta-2 [K05858; EC 3.1.4.11]
* PLCB3 (103275147): 1-phosphatidylinositol 4,5-bisphosphate phosphodiesterase beta-3 [K05858; EC 3.1.4.11]
* CD3D (103252246): T-cell surface glycoprotein CD3 delta chain isoform X1 [K06450]
* CD3E (103252367): T-cell surface glycoprotein CD3 epsilon chain [K06451]
* CD3G (103252237): T-cell surface glycoprotein CD3 gamma chain [K06452]
* CD247 (103252862): T-cell surface glycoprotein CD3 zeta chain [K06453]
* IKBKB (103256847): inhibitor of nuclear factor kappa-B kinase subunit beta isoform X1 [K07209; EC 2.7.11.10]
* IKBKG (103255498): NF-kappa-B essential modulator [K07210]
* CALR (103249397): calreticulin [K08057]
* 103269400: calreticulin [K08057]
* CXCL8 (103259317): interleukin-8 [K10030]
* 103266387: interleukin 8 [K10030]
* TLR2 (103274468): toll-like receptor 2 [K10159]
* TLR4 (103255573): toll-like receptor 4 isoform X1 [K10160]
* 103255929: toll-like receptor 9 [K10161]
* TLR6 (103255062): toll-like receptor 6 [K10169]
* 103270208: T-cell receptor beta chain V region [K10785]
* 103270219: T-cell receptor beta chain V region [K10785]
* CCL5 (103265808): C-C motif chemokine 5 [K12499]
* NOS2 (103274370): nitric oxide synthase, inducible [K13241; EC 1.14.13.39]
* TGFB1 (103254633): transforming growth factor beta-1 [K13375]
* TGFB2 (103254860): transforming growth factor beta-2 isoform X1 [K13376]
* TGFB3 (103260508): transforming growth factor beta-3 [K13377]
* 103264824: C-C motif chemokine 2 [K14624]

The pathway described above: Chagas disease - Carlito syrichta (Philippine tarsier)
KEGG pathway csyr05142
Class: Human Diseases > Infectious disease: parasitic

Trypanosoma cruzi is an intracellular protozoan parasite that causes Chagas disease, also called American trypanosomiasis. The parasite life cycle involves hematophagous reduviid bugs as vectors. Once parasites enter the host body, they invade diverse host cells including cardiomyocytes. Establishment of infection depends on various parasite molecules such as cruzipain, oligopeptidase B, and trans-sialidase that activate Ca2+ signaling. Internalized parasites escape from the parasitophorous vacuole using secreted pore-forming TcTOX molecule and replicate in the cytosol. Multiplied parasites eventually lyse infected host cells and are released in the circulation. During these events, the parasites manipulate host innate immunity and elicit cardiomyocyte hypertrophy. T lymphocyte responses are also disturbed.
